A KEGG organism pathway
Organism: Candidatus Kinetoplastidibacterium blastocrithidiae (ex Strigomonas culicis) (Prokaryotes > Bacteria > Betaproteobacteria > Kinetoplastidibacterium)
Projected from a reference pathway through KEGG orthologs, so not all of it need apply to this organism.

Reaction sequence 1:
(1) Pyruvate + Thiamin diphosphate => 2-(alpha-Hydroxyethyl)thiamine diphosphate. Pyruvate + Thiamin diphosphate <=> 2-(alpha-Hydroxyethyl)thiamine diphosphate + CO2 (R00014, EC 1.2.4.1). Catalysed by pyruvate dehydrogenase E1 component: aceE (CKBE_00422).
(2) 2-(alpha-Hydroxyethyl)thiamine diphosphate + Enzyme N6-(lipoyl)lysine <=> [Dihydrolipoyllysine-residue acetyltransferase] S-acetyldihydrolipoyllysine + Thiamin diphosphate (R03270, EC 1.2.4.1). Catalysed by pyruvate dehydrogenase E1 component: aceE.
(3) [Dihydrolipoyllysine-residue acetyltransferase] S-acetyldihydrolipoyllysine <=> Acetyl-CoA + Enzyme N6-(dihydrolipoyl)lysine. Acetyl-CoA + Enzyme N6-(dihydrolipoyl)lysine <=> CoA + [Dihydrolipoyllysine-residue acetyltransferase] S-acetyldihydrolipoyllysine (R02569, EC 2.3.1.12). Catalysed by pyruvate dehydrogenase E2 component (dihydrolipoyllysine-residue acetyltransferase): CKBE_00423.
* Alternative to steps 1-3: Pyruvate => Acetyl-CoA. Pyruvate + CoA + NAD+ <=> Acetyl-CoA + CO2 + NADH + H+ (R00209, EC 1.2.1.104). Catalysed by pyruvate dehydrogenase E1 component: aceE; dihydrolipoyl dehydrogenase: CKBE_00424, CKBE_00553; pyruvate dehydrogenase E2 component (dihydrolipoyllysine-residue acetyltransferase): CKBE_00423.
(4) Enzyme N6-(dihydrolipoyl)lysine <=> Enzyme N6-(lipoyl)lysine. Enzyme N6-(dihydrolipoyl)lysine + NAD+ <=> Enzyme N6-(lipoyl)lysine + NADH + H+ (R07618, EC 1.8.1.4). Catalysed by dihydrolipoyl dehydrogenase: CKBE_00424, CKBE_00553.

Further reactions:
* 2-Oxoglutarate + Thiamin diphosphate => 3-Carboxy-1-hydroxypropyl-ThPP. 2-Oxoglutarate + Thiamin diphosphate <=> 3-Carboxy-1-hydroxypropyl-ThPP + CO2 (R00621, EC 1.2.4.2). Catalysed by 2-oxoglutarate dehydrogenase E1 component: sucA (CKBE_00555).
* 3-Carboxy-1-hydroxypropyl-ThPP + Enzyme N6-(lipoyl)lysine <=> [Dihydrolipoyllysine-residue succinyltransferase] S-succinyldihydrolipoyllysine + Thiamin diphosphate (R03316, EC 1.2.4.2). Catalysed by 2-oxoglutarate dehydrogenase E1 component: sucA.
* [Dihydrolipoyllysine-residue succinyltransferase] S-succinyldihydrolipoyllysine <=> Succinyl-CoA + Enzyme N6-(dihydrolipoyl)lysine. Succinyl-CoA + Enzyme N6-(dihydrolipoyl)lysine <=> CoA + [Dihydrolipoyllysine-residue succinyltransferase] S-succinyldihydrolipoyllysine (R02570, EC 2.3.1.61). Catalysed by 2-oxoglutarate dehydrogenase E2 component (dihydrolipoamide succinyltransferase): odhB (CKBE_00554).
* Succinyl-CoA <=> Succinate. ATP + Succinate + CoA <=> ADP + Orthophosphate + Succinyl-CoA (R00405, EC 6.2.1.5). Catalysed by succinyl-CoA synthetase alpha subunit: sucD (CKBE_00337); succinyl-CoA synthetase beta subunit: sucC (CKBE_00336).

The pathway described above: Citrate cycle (TCA cycle) - Candidatus Kinetoplastidibacterium blastocrithidiae (ex Strigomonas culicis)
KEGG pathway kbl00020
Class: Metabolism > Carbohydrate metabolism

The citrate cycle (TCA cycle, Krebs cycle) is an important aerobic pathway for the final steps of the oxidation of carbohydrates and fatty acids. The cycle starts with acetyl-CoA, the activated form of acetate, derived from glycolysis and pyruvate oxidation for carbohydrates and from beta oxidation of fatty acids. The two-carbon acetyl group in acetyl-CoA is transferred to the four-carbon compound of oxaloacetate to form the six-carbon compound of citrate. In a series of reactions two carbons in citrate are oxidized to CO2 and the reaction pathway supplies NADH for use in the oxidative phosphorylation and other metabolic processes. The pathway also supplies important precursor metabolites including 2-oxoglutarate. At the end of the cycle the remaining four-carbon part is transformed back to oxaloacetate. According to the genome sequence data, many organisms seem to lack genes for the full cycle, but contain genes for specific segments.

Modules complete in this genome:
* Pyruvate oxidation, pyruvate => acetyl-CoA (M00307)
